Pathway: Ascorbate and aldarate metabolism - Cryptococcus deuterogattii
KEGG pathway cdeu00053
Organism: Cryptococcus deuterogattii (Eukaryotes > Fungi > Basidiomycetes > Tremellomycetes)
Genes are placed on KEGG's reference pathway by orthology. The organism may not use every step.
Class: Metabolism > Carbohydrate metabolism

Ascorbate biosynthesis, animals, glucose-1P => ascorbate (module M00129, partly present)
1. D-Glucose 1-phosphate => UDP-glucose. UTP + D-Glucose 1-phosphate <=> Diphosphate + UDP-glucose (R00289, EC 2.7.7.9). Catalysed by UTP--glucose-1-phosphate uridylyltransferase: CNBG_3405.
2. UDP-glucose => UDP-glucuronate. UDP-glucose + H2O + 2 NAD+ <=> UDP-glucuronate + 2 NADH + 2 H+ (R00286, EC 1.1.1.22). Catalysed by UDPglucose 6-dehydrogenase: CNBG_9511.
3. UDP-glucuronate <=> beta-D-Glucuronoside. Reaction R01383. No gene is listed for this step.
4. beta-D-Glucuronoside => D-Glucuronate. Reaction R01478. No gene is listed for this step.
5. D-Glucuronate <=> L-Gulonate. L-Gulonate + NADP+ <=> D-Glucuronate + NADPH + H+ (R01481, EC 1.1.1.2). Catalysed by alcohol dehydrogenase (NADP+): CNBG_2933, CNBG_2992, CNBG_3549.
6. L-Gulonate <=> L-Gulono-1,4-lactone. L-Gulono-1,4-lactone + H2O <=> L-Gulonate (R02933, EC 3.1.1.17). Catalysed by gluconolactonase: CNBG_6019.
7. L-Gulono-1,4-lactone => Ascorbate. L-Gulono-1,4-lactone + Oxygen <=> L-xylo-Hexulonolactone + Hydrogen peroxide (R03184, EC 1.1.3.8). Catalysed by L-gulonolactone oxidase: CNBG_5022. Then: Ascorbate <=> L-xylo-Hexulonolactone (R00647). Non-enzymatic. Alternatively: L-Gulono-1,4-lactone + Oxygen <=> Ascorbate + Hydrogen peroxide (R10053, EC 1.1.3.8). Catalysed by L-gulonolactone oxidase: CNBG_5022.

Further reactions
* myo-Inositol => D-Glucuronate. myo-Inositol + Oxygen <=> D-Glucuronate + H2O (R01184, EC 1.13.99.1). Catalysed by inositol oxygenase: CNBG_1942, CNBG_5738.
* D-Glucuronolactone <=> D-Glucarate. D-Glucuronolactone + NAD+ + 2 H2O <=> D-Glucarate + NADH + H+ (R02957, EC 1.2.1.3). Catalysed by aldehyde dehydrogenase (NAD+): CNBG_0649, CNBG_1937, CNBG_4577, CNBG_4751; aldehyde dehydrogenase family 7 member A1: CNBG_1196.
* 2,5-Dioxopentanoate <=> 2-Oxoglutarate. 2,5-Dioxopentanoate + NADP+ + H2O <=> 2-Oxoglutarate + NADPH + H+ (R00264, EC 1.2.1.3). Catalysed by aldehyde dehydrogenase (NAD+): CNBG_0649, CNBG_1937, CNBG_4577, CNBG_4751.
* D-Arabinose <=> D-Arabinono-1,4-lactone. D-Arabinose + NAD+ <=> D-Arabinono-1,4-lactone + NADH + H+ (R01574, EC 1.1.1.116). Catalysed by D-arabinose 1-dehydrogenase: CNBG_2915.
